MapMan bin: Cell wall organisation > hemicellulose > xyloglucan > biosynthesis > 1,4-beta-glucan synthase (CSLC)
Species: Lupinus albus
Database: MapMan bin assignment (PLAZA 5.0)
Identifier: 21.2.1.1.1
Parent bin: Cell wall organisation > hemicellulose > xyloglucan > biosynthesis

Genes assigned to this bin (10):
- Lalb_Chr02g0159751
- Lalb_Chr06g0176421
- Lalb_Chr07g0194421
- Lalb_Chr08g0245161
- Lalb_Chr13g0291061
- Lalb_Chr14g0368011
- Lalb_Chr21g0319321
- Lalb_Chr22g0355831
- Lalb_Chr23g0267651
- Lalb_Chr23g0269191
